Cobalamine/B12 biosynthesis in Novisyntrophococcus fermenticellae JN500902

Genome GCF_018866245.1 (Clostridia); 18 of 24 orthologous groups present.

- CysG, Uroporphyrinogen-III C-methyltransferase (COG0007; EC 2.1.1.107): KNL20_RS12325 (WP_230398035.1, 509 aa)
- CobF, Precorrin-2 methylase (COG2243; EC 2.1.1.130): KNL20_RS12425 (WP_230398051.1, 229 aa)
- CobJ, Precorrin-3B methylase (COG1010; EC 2.1.1.131): KNL20_RS12410 (WP_230398048.1, 243 aa)
- CobM, Precorrin-4 methylase (COG2875; EC 2.1.1.133;EC 2.1.1.271): KNL20_RS12420 (WP_230398050.1, 253 aa)
- CobK, Precorrin-6x reductase (COG2099; EC 1.3.1.54): KNL20_RS12405 (WP_230398047.1, 658 aa)
- CobL, Precorrin-6B methylase 1 (COG2241; EC 2.1.1.132): KNL20_RS12405 (WP_230398047.1, 658 aa)
- CobL, Precorrin-6B methylase 2 (COG2242; EC 2.1.1.132): KNL20_RS12405 (WP_230398047.1, 658 aa)
- CobH, Precorrin-8X methylmutase CbiC/CobH (COG2082; EC 5.4.99.61): KNL20_RS12380 (WP_230398043.1, 213 aa)
- CobB, Cobyrinic acid a,c-diamide synthase (COG1797; EC 6.3.5.9;EC6.3.5.11): KNL20_RS12400 (WP_230398046.1, 469 aa)
- BtuR, ATP:corrinoid adenosyltransferase (COG2109; EC 2.5.1.17): KNL20_RS15530 (WP_230398604.1, 177 aa)
- CobQ, Cobyric acid synthase (COG1492; EC 6.3.5.10): KNL20_RS12385 (WP_230398044.1, 504 aa)
- CbiB, Cobalamin biosynthesis protein CobD/CbiB (COG1270; EC 6.3.1.10): KNL20_RS12395 (WP_230398045.1, 323 aa)
- CobU, Adenosyl cobinamide kinase/adenosyl cobinamide phosphate guanylyltransferase (COG2087; EC 2.7.7.62;EC 2.7.1.156): KNL20_RS07865 (WP_230397237.1, 126 aa), KNL20_RS07875 (WP_230397239.1, 170 aa)
- CobS, Cobalamin synthase CobS (adenosylcobinamide-GDP ribazoletransferase) (COG0368; EC 2.7.8.26): KNL20_RS07870 (WP_230397238.1, 258 aa)
- CbiK, Cobalamin biosynthesis protein CbiK, Co2+ chelatase (COG4822; EC 4.99.1.3): KNL20_RS12365 (WP_230400110.1, 271 aa)
- CbiG, Cobalt-precorrin 5A hydrolase (COG2073; EC 3.7.1.12): KNL20_RS12415 (WP_230398049.1, 354 aa)
- CbiD, Cobalt-precorrin-5B methyltransferase (COG1903; EC 2.1.1.195): KNL20_RS12430 (WP_230398052.1, 395 aa)
- CbiZ, Adenosylcobinamide hydrolase (COG1865; EC 3.5.1.90): KNL20_RS02810 (WP_230399138.1, 390 aa)
Not found in this genome: CobN (COG1429), CobT2 (COG4547), PduO (COG2096), CobY (COG2266), SirB (COG2138), CobT (COG2038)
